Myo-inositol biosynthesis in Pediculus humanus corporis

Class: Polyol metabolism. Proteins placed by automatic annotation (unreviewed entries).

Sub-pathway: myo-inositol from D-glucose 6-phosphate
Step 1 of 2: inositol-3-phosphate synthase (EC 5.5.1.4). Genes: 8238934 (E0VW02)
  D-glucose 6-phosphate = 1D-myo-inositol 3-phosphate [RHEA:10716]
Step 2 of 2: inositol-phosphate phosphatase (EC 3.1.3.25). Genes: 8235459 (E0VZU8), 8234957 (E0W1C9)
  a myo-inositol phosphate + H2O = myo-inositol + phosphate [RHEA:24056]
